EMBL GEMs Halomicronema hongdechloris C2206: Alanine and Aspartate Metabolism
Organism: Halomicronema hongdechloris C2206
6 reactions and 9 genes.
The model file names no subsystems; reactions are grouped by the subsystem or pathway that their identifiers have in BiGG, VMH, KEGG or MetaCyc, so a group may be only a fragment of its pathway.

- L-Alanine <=> D-Alanine in the cytosol. Alanine racemase (EC 5.1.1.1), encoded by WP_088429204.1.
- 4-Phospho-L-aspartate + H+ + NADPH => L-Aspartate 4-semialdehyde + NADP+ + Phosphate in the cytosol. Aspartate semialdehyde dehydrogenase  irreversible (EC 1.2.1.11), encoded by WP_088429170.1.
- L-Asparagine + H2O => L-Aspartate + Ammonium in the cytosol. L-asparaginase (EC 3.5.1.38), encoded by WP_088430836.1.
- L-Aspartate + ATP + L-Glutamine + H2O => AMP + L-Asparagine + L-Glutamate + H+ + Diphosphate in the cytosol. Asparagine synthase (glutamine-hydrolysing) (EC 6.3.5.4), encoded by WP_088429535.1.
- 2-Oxoglutarate + L-Aspartate <=> L-Glutamate + Oxaloacetate in the cytosol. Aspartate transaminase (EC 2.6.1.1), encoded by WP_080805423.1 or WP_088430642.1 or WP_088430902.1 or WP_088431823.1.
- L-Aspartate => Fumarate + Ammonium in the cytosol. L-aspartase (EC 4.3.1.1), encoded by WP_088430168.1.

Genes: WP_088429204.1, WP_088429170.1, WP_088430836.1, WP_088429535.1, WP_088430168.1, WP_080805423.1, WP_088430642.1, WP_088430902.1, WP_088431823.1